Pathway: Streptomycin biosynthesis - Sphingomonas aerolata
KEGG pathway saer00521
Organism: Sphingomonas aerolata (Prokaryotes > Bacteria > Alphaproteobacteria > Sphingomonas)
Projected from a reference pathway through KEGG orthologs, so not all of it need apply to this organism.
Class: Metabolism > Biosynthesis of other secondary metabolites

dTDP-L-Rha biosynthesis, Glc-1P => dTDP-L-Rha (module M00793, complete in this genome):
Step 1: D-Glucose 1-phosphate => dTDP-glucose. dTTP + D-Glucose 1-phosphate <=> Diphosphate + dTDP-glucose (R02328, EC 2.7.7.24). Catalysed by glucose-1-phosphate thymidylyltransferase: rfbA (NEF64_18490).
Step 2: dTDP-glucose => dTDP-4-oxo-6-deoxy-D-glucose. dTDP-glucose <=> dTDP-4-oxo-6-deoxy-D-glucose + H2O (R06513, EC 4.2.1.46). Catalysed by dTDP-glucose 4,6-dehydratase: rfbB (NEF64_18500).
Step 3: dTDP-4-oxo-6-deoxy-D-glucose <=> dTDP-4-dehydro-beta-L-rhamnose (R06514, EC 5.1.3.13). Catalysed by dTDP-4-dehydrorhamnose 3,5-epimerase: rfbC (NEF64_18505).
Step 4: dTDP-4-dehydro-beta-L-rhamnose => dTDP-L-rhamnose. dTDP-L-rhamnose + NADP+ <=> dTDP-4-dehydro-beta-L-rhamnose + NADPH + H+ (R02777, EC 1.1.1.133). Catalysed by dTDP-4-dehydrorhamnose reductase: rfbD (NEF64_18495).

Further reactions:
  D-Glucose 1-phosphate <=> D-Glucose 6-phosphate (R08639, EC 5.4.2.2). Catalysed by phosphoglucomutase: NEF64_03990.
  D-Glucose 6-phosphate <=> 1D-myo-Inositol 3-phosphate (R07324, EC 5.5.1.4). Catalysed by myo-inositol-1-phosphate synthase: NEF64_05725.
  1D-myo-Inositol 3-phosphate => myo-Inositol. 1D-myo-Inositol 3-phosphate + H2O <=> myo-Inositol + Orthophosphate (R01187, EC 3.1.3.25). Catalysed by myo-inositol-1(or 4)-monophosphatase: NEF64_04110, NEF64_06295.

Modules complete in this genome:
  dTDP-L-Rha biosynthesis, Glc-1P => dTDP-L-Rha (M00793)
